N(7)-methylguanine-tRNA biosynthesis in Sphingomonas gilva

Class: tRNA modification. Proteins placed by automatic annotation (unreviewed entries).

Member: tRNA (guanine(46)-N(7))-methyltransferase (EC 2.1.1.33). Genes: trmB (D1610_07415, A0A396RP51)
  guanosine(46) in tRNA + S-adenosyl-L-methionine = N(7)-methylguanosine(46) in tRNA + S-adenosyl-L-homocysteine [RHEA:42708]
